Heme O biosynthesis in Leptospira semungkisensis

Class: Porphyrin-containing compound metabolism. Proteins placed by automatic annotation (unreviewed entries).

Sub-pathway: heme O from protoheme
Step 1 of 1: heme o synthase (EC 2.5.1.141). Genes: cyoE (EHO59_04290, A0A4R9G783)
  heme b + (2E,6E)-farnesyl diphosphate + H2O = Fe(II)-heme o + diphosphate [RHEA:28070]
